Organism: Dichomitus squalens. Proteins placed by automatic annotation (unreviewed entries).

Member: molybdopterin molybdotransferase (EC 2.10.1.1); molybdopterin adenylyltransferase (EC 2.7.7.75). Genes: BD310DRAFT_955700 (A0A4Q9Q9C5)
  adenylyl-molybdopterin + molybdate = Mo-molybdopterin + AMP + H(+) [RHEA:35047]
  molybdopterin + ATP + H(+) = adenylyl-molybdopterin + diphosphate [RHEA:31331]
Member: cyclic pyranopterin monophosphate synthase (EC 4.6.1.17); GTP 3',8-cyclase (EC 4.1.99.22). Genes: BD310DRAFT_946216 (A0A4Q9Q5A0)
  (8S)-3',8-cyclo-7,8-dihydroguanosine 5'-triphosphate = cyclic pyranopterin phosphate + diphosphate [RHEA:49580]
  GTP + AH2 + S-adenosyl-L-methionine = (8S)-3',8-cyclo-7,8-dihydroguanosine 5'-triphosphate + 5'-deoxyadenosine + L-methionine + A + H(+) [RHEA:49576]
Other members. Genes: BD310DRAFT_809874 (A0A4Q9P5W1)

Pathway: molybdopterin biosynthesis (cofactor biosynthesis) in Dichomitus squalens.
